MapMan bin: Protein modification > phosphorylation > CMGC protein kinase superfamily > CDK protein kinase families > protein kinase (CDKC)
Species: Amborella trichopoda
Database: MapMan bin assignment (PLAZA 5.0)
Identifier: 18.4.3.1.3
Parent bin: Protein modification > phosphorylation > CMGC protein kinase superfamily > CDK protein kinase families

Genes assigned to this bin (1):
- ATR0763G285
